EMBL GEMs Methylocystis parvus OBBP: genome-scale metabolic model of Methylocystis parvus OBBP
Built automatically with CarveMe from the RefSeq genome (Machado et al. 2018, PMID 30192979).

The model has 1563 reactions, 1145 metabolites and 671 genes. Metabolites by compartment: cytosol 817, periplasm 176, extracellular space 152.
The model file names no subsystems; reactions are grouped by the subsystem or pathway that their identifiers have in BiGG, VMH, KEGG or MetaCyc, so a group may be only a fragment of its pathway.

Subsystems (reactions, genes):
- Exchange and demand reactions: 153, 0
- Cell Envelope Biosynthesis: 127, 47
- Transport, Inner Membrane: 123, 36
- Glycerophospholipid metabolism: 123, 15
- Cofactor and Prosthetic Group Biosynthesis: 121, 92
- Transport, Outer Membrane Porin: 76, 4
- Nucleotide Salvage Pathway: 67, 41
- Alternate Carbon Metabolism: 66, 44
- Membrane Lipid Metabolism: 56, 26
- Transport: 51, 44
- Arginine and proline metabolism: 33, 24
- Inorganic Ion Transport and Metabolism: 31, 35
- Murein Recycling: 27, 19
- Transport, Outer Membrane: 24, 7
- Glycolysis / Gluconeogenesis: 23, 24
- Valine, leucine, and isoleucine metabolism: 20, 17
- Transport, extracellular: 20, 9
- Purine and Pyrimidine Biosynthesis: 20, 19
- Oxidative Phosphorylation: 20, 19
- Tyrosine, Tryptophan, and Phenylalanine Metabolism: 19, 19
- PHAs Metabolism: 16, 2
- Reactions with no subsystem: 15, 14
- Methionine Metabolism: 14, 17
- Folate Metabolism: 14, 10
- Threonine and Lysine Metabolism: 13, 13
- Murein Biosynthesis: 12, 8
- Histidine metabolism: 11, 13
- Lipopolysaccharide Biosynthesis / Recycling: 11, 10
- Citric Acid Cycle: 10, 13
- Cysteine Metabolism: 10, 24
- Membrane Metabolism: 10, 0
- Amino Acid Metabolism: 8, 3
- Pyruvate metabolism: 8, 9
- Tyrosine metabolism: 7, 5
- Valine, leucine and isoleucine degradation: 7, 7
- Pentose phosphate pathway: 7, 6
- 4 hydroxyphenylacetate catabolism: 6, 2
- Lysine metabolism: 6, 3
- Aromatic Compound degradation: 6, 1
- Fatty acid activation: 6, 2
- Nitrogen metabolism: 6, 13
- Lipids: 5, 3
- Alanine and Aspartate Metabolism: 5, 7
- Sulfur metabolism: 5, 4
- Methylglyoxal Metabolism: 5, 4
- Energy Metabolism: 5, 6
- Glycine and Serine Metabolism: 5, 6
- Anaplerotic Reactions: 5, 7
- NAD Metabolism: 5, 3
- Glycine, serine and threonine metabolism: 4, 6
- Fatty Acid Metabolism: 4, 0
- Carbohydrates and related molecules: 4, 2
- Central Metabolism: 4, 4
- Glutamate metabolism: 4, 5
- Glycine, serine, alanine, and threonine metabolism: 4, 3
- Aromatic Acid Breakdown: 3, 2
- Fatty Acid Degradation: 3, 5
- Nucleotides: 3, 3
- Membrane bioenergetics: 3, 2
- Polyprenyl Metabolism: 3, 2
- Fructose and mannose metabolism: 3, 3
- Mannan Metabolism: 3, 1
- Galactose metabolism: 3, 1
- Glyoxylate and dicarboxylate metabolism: 3, 4
- Amino acids and related molecules: 3, 2
- Nucleotide Metabolism: 2, 2
- TCA cycle: 2, 2
- Glycerolipid metabolism: 2, 2
- Glycerolipid Synthesis: 2, 1
- Purine metabolism: 2, 0
- Pyrimidine metabolism: 2, 1
- Folate biosynthesis: 2, 1
- Riboflavin metabolism: 2, 1
- Phosphate and sulfur: 2, 1
- Glyoxylate Metabolism: 2, 1
- Vitamins and Cofactor Biosynthesis: 2, 2
- Propanoate metabolism: 2, 0
- Biomass and maintenance functions: 2, 2
- Respiration: 2, 2
- Pentose and glucuronate interconversions: 2, 0
- Benzoate degradation: 1, 1
- Urea cycle and metabolism of amino groups: 1, 1
- Aminosugars metabolism: 1, 0
- Pyruvate Met: 1, 1
- Coenzymes and prosthetic groups: 1, 1
- Purine metabolism (De novo): 1, 2
- IMP Biosynthesis: 1, 2
- Stickland Reaction: 1, 1
- Ubiquinone Biosynthesis: 1, 1
- Phenylalanine, tyrosine and tryptophan biosynthesis: 1, 0
- beta-Alanine metabolism: 1, 0
- Cellulose Metabolism: 1, 0
- Other Amino Acid Metabolism: 1, 1
- Alternate Carbon and Nitrogen source, Amines and Polyamines Metabolism: 1, 1
- Fatty acid synthesis: 1, 0
- Methane metabolism: 1, 5
- Glycolysis: 1, 2
- One carbon pool by folate: 1, 0
- Calvin cycle/Pentose phosphate pathway: 1, 1
- Glutathione metabolism: 1, 1
- Butanoate metabolism: 1, 6
- Terpenoid backbone biosynthesis: 1, 1
- Anaplerotic Pathway: 1, 0
- Inositol phosphate metabolism: 1, 0
- 1 2 Propanediol Catabolism: 1, 1
- Inositol Metabolism: 1, 1
- Other: 1, 0
- Nucleotides and nucleic acids: 1, 3
- Alternate Carbon source: 1, 0
- Secondary transporters: 1, 0
- Alanine, aspartate and glutamate metabolism: 1, 1
- Oxidoreduction of electron transfer metabolites: 1, 1
- Lipopolysaccharide biosynthesis: 1, 1
- Cofactor and Prosthetic Group Metabolism: 1, 4
- Tryptophan metabolism: 1, 1
- Aromatic Compounds Degradation, Toluene Pathway: 1, 0

Biomass reaction Biomass reaction: 0.000215957 10-Formyltetrahydrofolate + 0.497466 L-Alanine + 0.000215957 S-Adenosyl-L-methionine + 0.286451 L-Arginine + 0.233442 L-Asparagine + 0.233442 L-Aspartate + 52.4155 ATP + 0.00504062 Calcium + 0.00504062 Chloride + 0.000557809 Coenzyme A + 9.68419e-05 Co2+ + 0.129292 CTP + 0.000686609 Cu2+ + 0.0886878 L-Cysteine + 0.0253397 DATP + 0.0261638 DCTP + 0.0261638 DGTP + 0.0253397 DTTP + 0.000215957 Flavin adenine dinucleotide oxidized + 0.00650293 Fe2+ + 0.00756142 Fe3+ + 0.254849 L-Glutamine + 0.254849 L-Glutamate + 0.59329 Glycine + 0.208303 GTP + 47.0666 H2O + 0.0917461 L-Histidine + 0.281354 L-Isoleucine + 0.189029 Potassium + 0.436303 L-Leucine + 0.332324 L-Lysine + 0.148832 L-Methionine + 0.00840103 Magnesium + 0.000215957 5,10-Methylenetetrahydrofolate + 0.000669178 Mn2+ + 9.68419e-05 Menaquinol 8 + 0.00177318 Nicotinamide adenine dinucleotide + 0.000432883 Nicotinamide adenine dinucleotide phosphate + 0.179414 L-Phenylalanine + 0.214074 L-Proline + 0.000215957 Pyridoxal 5'-phosphate + 0.000215957 Riboflavin + 0.208977 L-Serine + 0.004201 Sulfate + 0.000215957 5,6,7,8-Tetrahydrofolate + 0.000215957 Thiamine diphosphate + 0.245675 L-Threonine + 0.0550478 L-Tryptophan + 0.133541 L-Tyrosine + 0.0968419 Undecaprenyl-diphospho-N-acetylmuramoyl-(N-acetylglucosamine)-L-ala-D-glu-meso-2,6-diaminopimeloyl-D-ala-D-ala + 0.139553 UTP + 0.409798 L-Valine + 0.000330231 Zinc => 52.2462 ADP + 52.2462 H+ + 52.242 Phosphate + 0.749462 Diphosphate